Proteasomal Pup-dependent pathway in Segniliparus rugosus ATCC BAA-974

Class: Protein degradation. Proteins placed by automatic annotation (unreviewed entries).

Other members. Genes: pafA (HMPREF9336_01414, E5XPJ2), prcA (HMPREF9336_01415, E5XPJ3), pup (HMPREF9336_01417, E5XPJ5)
